Regulon: Seita.1G055900 targets (part 2 of 3)
Species: Setaria italica
Database: PlantRegMap
Method: promoter scan with the factor's binding motif, no further support

Genes with the motif in their promoter, continued:
Seita.3G303800, Seita.3G304100, Seita.3G305500, Seita.3G307300, Seita.3G307500, Seita.3G307600, Seita.3G307800, Seita.3G308900, Seita.3G309100, Seita.3G309300, Seita.3G309600, Seita.3G310000, Seita.3G310200, Seita.3G310300, Seita.3G310500, Seita.3G310600, Seita.3G311200, Seita.3G312500, Seita.3G312600, Seita.3G313700, Seita.3G314700, Seita.3G315200, Seita.3G315700, Seita.3G316600, Seita.3G316900,
Seita.3G317000, Seita.3G317300, Seita.3G317900, Seita.3G318000, Seita.3G318300, Seita.3G318400, Seita.3G319800, Seita.3G320300, Seita.3G321100, Seita.3G321400, Seita.3G322100, Seita.3G323100, Seita.3G324200, Seita.3G324300, Seita.3G326000, Seita.3G326600, Seita.3G327100, Seita.3G327200, Seita.3G327300, Seita.3G327900, Seita.3G328100, Seita.3G328200, Seita.3G328500, Seita.3G328600, Seita.3G330000,
Seita.3G330300, Seita.3G330400, Seita.3G333000, Seita.3G333300, Seita.3G333900, Seita.3G334100, Seita.3G334200, Seita.3G334300, Seita.3G334600, Seita.3G335500, Seita.3G335600, Seita.3G335900, Seita.3G336400, Seita.3G336700, Seita.3G337100, Seita.3G337900, Seita.3G340500, Seita.3G340600, Seita.3G341600, Seita.3G341700, Seita.3G341800, Seita.3G342400, Seita.3G343700, Seita.3G343800, Seita.3G343900,
Seita.3G344000, Seita.3G344700, Seita.3G345000, Seita.3G345500, Seita.3G345600, Seita.3G348700, Seita.3G350700, Seita.3G351100, Seita.3G352100, Seita.3G354600, Seita.3G354900, Seita.3G355600, Seita.3G355800, Seita.3G356300, Seita.3G356600, Seita.3G357300, Seita.3G358300, Seita.3G359800, Seita.3G360300, Seita.3G361000, Seita.3G361500, Seita.3G362200, Seita.3G362300, Seita.3G362400, Seita.3G362600,
Seita.3G364500, Seita.3G364700, Seita.3G365200, Seita.3G365500, Seita.3G365800, Seita.3G366500, Seita.3G366600, Seita.3G368100, Seita.3G369900, Seita.3G370400, Seita.3G370900, Seita.3G371100, Seita.3G371200, Seita.3G371300, Seita.3G371400, Seita.3G371500, Seita.3G371600, Seita.3G371900, Seita.3G372900, Seita.3G374400, Seita.3G374500, Seita.3G374800, Seita.3G375100, Seita.3G375700, Seita.3G376400,
Seita.3G376600, Seita.3G376700, Seita.3G376800, Seita.3G376900, Seita.3G378000, Seita.3G378100, Seita.3G378200, Seita.3G378300, Seita.3G378600, Seita.3G378800, Seita.3G379900, Seita.3G380800, Seita.3G381100, Seita.3G381300, Seita.3G381400, Seita.3G382400, Seita.3G382600, Seita.3G382800, Seita.3G382900, Seita.3G383400, Seita.3G383600, Seita.3G383700, Seita.3G383900, Seita.3G384600, Seita.3G385100,
Seita.3G385500, Seita.3G385800, Seita.3G385900, Seita.3G386000, Seita.3G386100, Seita.3G387000, Seita.3G387300, Seita.3G388100, Seita.3G388200, Seita.3G388800, Seita.3G389300, Seita.3G389600, Seita.3G390100, Seita.3G390900, Seita.3G391300, Seita.3G391500, Seita.3G392700, Seita.3G393100, Seita.3G393600, Seita.3G394700, Seita.3G394800, Seita.3G395800, Seita.3G397000, Seita.3G398000, Seita.3G398200,
Seita.3G398800, Seita.3G399000, Seita.3G399400, Seita.3G399500, Seita.3G399600, Seita.3G399700, Seita.3G400800, Seita.3G401200, Seita.3G402100, Seita.3G402800, Seita.3G403300, Seita.3G405100, Seita.3G405700, Seita.3G407700, Seita.3G408300, Seita.3G408400, Seita.3G408700, Seita.4G000500, Seita.4G000700, Seita.4G000900, Seita.4G001500, Seita.4G002500, Seita.4G002700, Seita.4G002800, Seita.4G003700,
Seita.4G003800, Seita.4G004200, Seita.4G004400, Seita.4G004700, Seita.4G005200, Seita.4G005800, Seita.4G006800, Seita.4G007500, Seita.4G008500, Seita.4G009400, Seita.4G009800, Seita.4G009900, Seita.4G012800, Seita.4G013000, Seita.4G014200, Seita.4G014600, Seita.4G014700, Seita.4G014900, Seita.4G015200, Seita.4G015500, Seita.4G016600, Seita.4G017400, Seita.4G017800, Seita.4G018900, Seita.4G020200,
Seita.4G020400, Seita.4G022100, Seita.4G022400, Seita.4G022800, Seita.4G022900, Seita.4G023500, Seita.4G024200, Seita.4G024300, Seita.4G025700, Seita.4G026000, Seita.4G026300, Seita.4G026600, Seita.4G027400, Seita.4G027600, Seita.4G027800, Seita.4G028100, Seita.4G028200, Seita.4G028700, Seita.4G029100, Seita.4G030000, Seita.4G030800, Seita.4G032100, Seita.4G032200, Seita.4G033100, Seita.4G033200,
Seita.4G033600, Seita.4G034200, Seita.4G034500, Seita.4G034600, Seita.4G034800, Seita.4G035800, Seita.4G037400, Seita.4G037500, Seita.4G038300, Seita.4G038800, Seita.4G039100, Seita.4G039600, Seita.4G039700, Seita.4G040000, Seita.4G040600, Seita.4G042500, Seita.4G045500, Seita.4G045700, Seita.4G046300, Seita.4G046600, Seita.4G046900, Seita.4G047000, Seita.4G047400, Seita.4G047500, Seita.4G048200,
Seita.4G048900, Seita.4G049300, Seita.4G049600, Seita.4G049900, Seita.4G050700, Seita.4G051500, Seita.4G052400, Seita.4G052600, Seita.4G053000, Seita.4G053100, Seita.4G053200, Seita.4G053700, Seita.4G054600, Seita.4G055200, Seita.4G055300, Seita.4G056100, Seita.4G056300, Seita.4G056500, Seita.4G058900, Seita.4G059200, Seita.4G059700, Seita.4G060000, Seita.4G061400, Seita.4G062700, Seita.4G063700,
Seita.4G064100, Seita.4G064900, Seita.4G065100, Seita.4G065300, Seita.4G067800, Seita.4G068100, Seita.4G068200, Seita.4G068300, Seita.4G069400, Seita.4G069800, Seita.4G070000, Seita.4G071600, Seita.4G072700, Seita.4G073900, Seita.4G074000, Seita.4G074200, Seita.4G074500, Seita.4G075400, Seita.4G075600, Seita.4G076000, Seita.4G078800, Seita.4G079100, Seita.4G079700, Seita.4G080300, Seita.4G080600,
Seita.4G082500, Seita.4G083000, Seita.4G083800, Seita.4G085300, Seita.4G087900, Seita.4G088300, Seita.4G088400, Seita.4G088700, Seita.4G089200, Seita.4G089400, Seita.4G089600, Seita.4G092100, Seita.4G092600, Seita.4G092800, Seita.4G093400, Seita.4G094300, Seita.4G094500, Seita.4G094600, Seita.4G095300, Seita.4G095400, Seita.4G095500, Seita.4G095600, Seita.4G095800, Seita.4G097300, Seita.4G097700,
Seita.4G098700, Seita.4G098900, Seita.4G099000, Seita.4G099300, Seita.4G099900, Seita.4G101400, Seita.4G101500, Seita.4G103300, Seita.4G103700, Seita.4G104500, Seita.4G104800, Seita.4G106000, Seita.4G107400, Seita.4G107700, Seita.4G107800, Seita.4G111600, Seita.4G112900, Seita.4G113100, Seita.4G114000, Seita.4G114300, Seita.4G115100, Seita.4G116000, Seita.4G117100, Seita.4G118200, Seita.4G119600,
Seita.4G120500, Seita.4G120600, Seita.4G121600, Seita.4G123500, Seita.4G123700, Seita.4G124200, Seita.4G124800, Seita.4G125700, Seita.4G126000, Seita.4G127800, Seita.4G128000, Seita.4G131600, Seita.4G131900, Seita.4G132700, Seita.4G132800, Seita.4G133700, Seita.4G134200, Seita.4G135500, Seita.4G136200, Seita.4G136500, Seita.4G139300, Seita.4G141200, Seita.4G141400, Seita.4G143700, Seita.4G144800,
Seita.4G144900, Seita.4G147000, Seita.4G148300, Seita.4G148400, Seita.4G149000, Seita.4G149800, Seita.4G150600, Seita.4G151800, Seita.4G154600, Seita.4G154900, Seita.4G155200, Seita.4G155400, Seita.4G157500, Seita.4G158100, Seita.4G159200, Seita.4G159300, Seita.4G159900, Seita.4G162100, Seita.4G162300, Seita.4G162600, Seita.4G162700, Seita.4G163100, Seita.4G163400, Seita.4G163500, Seita.4G163700,
Seita.4G164100, Seita.4G166500, Seita.4G168200, Seita.4G168300, Seita.4G168400, Seita.4G169000, Seita.4G169300, Seita.4G170900, Seita.4G171200, Seita.4G171400, Seita.4G172000, Seita.4G172600, Seita.4G172700, Seita.4G173400, Seita.4G173800, Seita.4G175400, Seita.4G175800, Seita.4G177700, Seita.4G181200, Seita.4G181700, Seita.4G181800, Seita.4G183500, Seita.4G188600, Seita.4G189400, Seita.4G191000,
Seita.4G191400, Seita.4G192600, Seita.4G193300, Seita.4G194000, Seita.4G194400, Seita.4G194700, Seita.4G197300, Seita.4G197700, Seita.4G198800, Seita.4G199400, Seita.4G199900, Seita.4G200000, Seita.4G200100, Seita.4G200500, Seita.4G201800, Seita.4G204500, Seita.4G205000, Seita.4G206000, Seita.4G206200, Seita.4G206300, Seita.4G206700, Seita.4G206800, Seita.4G208300, Seita.4G208600, Seita.4G208700,
Seita.4G209000, Seita.4G209700, Seita.4G210500, Seita.4G210600, Seita.4G211600, Seita.4G211800, Seita.4G212600, Seita.4G213200, Seita.4G214000, Seita.4G215100, Seita.4G215600, Seita.4G215900, Seita.4G216100, Seita.4G216800, Seita.4G216900, Seita.4G217400, Seita.4G217700, Seita.4G219000, Seita.4G219200, Seita.4G219700, Seita.4G219900, Seita.4G221600, Seita.4G221900, Seita.4G222900, Seita.4G223700,
Seita.4G223800, Seita.4G225800, Seita.4G226400, Seita.4G227100, Seita.4G227200, Seita.4G227900, Seita.4G228300, Seita.4G229500, Seita.4G230500, Seita.4G231400, Seita.4G233400, Seita.4G233800, Seita.4G234100, Seita.4G234400, Seita.4G234900, Seita.4G235100, Seita.4G235600, Seita.4G237500, Seita.4G237600, Seita.4G238000, Seita.4G238400, Seita.4G239900, Seita.4G241100, Seita.4G241200, Seita.4G242600,
Seita.4G242800, Seita.4G243200, Seita.4G243300, Seita.4G244500, Seita.4G245300, Seita.4G245500, Seita.4G245800, Seita.4G247100, Seita.4G248800, Seita.4G249000, Seita.4G249300, Seita.4G249900, Seita.4G251800, Seita.4G253500, Seita.4G254700, Seita.4G255600, Seita.4G256200, Seita.4G256800, Seita.4G257100, Seita.4G257300, Seita.4G257500, Seita.4G257900, Seita.4G258200, Seita.4G259200, Seita.4G259300,
Seita.4G259400, Seita.4G259500, Seita.4G259800, Seita.4G260100, Seita.4G260500, Seita.4G261000, Seita.4G261300, Seita.4G262000, Seita.4G263700, Seita.4G263800, Seita.4G264000, Seita.4G264900, Seita.4G265500, Seita.4G265600, Seita.4G266100, Seita.4G267000, Seita.4G267100, Seita.4G267200, Seita.4G267800, Seita.4G268000, Seita.4G268500, Seita.4G268700, Seita.4G269500, Seita.4G269800, Seita.4G270300,
Seita.4G270800, Seita.4G270900, Seita.4G271000, Seita.4G271400, Seita.4G271600, Seita.4G271800, Seita.4G272400, Seita.4G272600, Seita.4G272700, Seita.4G272800, Seita.4G273000, Seita.4G274500, Seita.4G274700, Seita.4G274900, Seita.4G275200, Seita.4G276800, Seita.4G278500, Seita.4G279000, Seita.4G282700, Seita.4G282800, Seita.4G283900, Seita.4G284500, Seita.4G284900, Seita.4G287300, Seita.4G287900,
Seita.4G288300, Seita.4G289200, Seita.4G289600, Seita.4G289700, Seita.4G290100, Seita.4G291900, Seita.4G292000, Seita.4G292500, Seita.5G000500, Seita.5G000800, Seita.5G001100, Seita.5G001200, Seita.5G001700, Seita.5G002600, Seita.5G003800, Seita.5G005400, Seita.5G005600, Seita.5G008100, Seita.5G008300, Seita.5G008700, Seita.5G008800, Seita.5G009100, Seita.5G009600, Seita.5G009700, Seita.5G010300,
Seita.5G010400, Seita.5G010500, Seita.5G010800, Seita.5G011100, Seita.5G011500, Seita.5G012300, Seita.5G012500, Seita.5G014200, Seita.5G014400, Seita.5G014600, Seita.5G016300, Seita.5G017500, Seita.5G018500, Seita.5G019300, Seita.5G019900, Seita.5G020000, Seita.5G020400, Seita.5G020700, Seita.5G021900, Seita.5G022600, Seita.5G024200, Seita.5G025000, Seita.5G025500, Seita.5G026500, Seita.5G026600,
Seita.5G027700, Seita.5G028200, Seita.5G029400, Seita.5G031800, Seita.5G033300, Seita.5G033600, Seita.5G035400, Seita.5G036200, Seita.5G037600, Seita.5G037700, Seita.5G038000, Seita.5G039300, Seita.5G040500, Seita.5G040600, Seita.5G043100, Seita.5G043400, Seita.5G045200, Seita.5G045400, Seita.5G046000, Seita.5G046100, Seita.5G046200, Seita.5G046500, Seita.5G047100, Seita.5G047200, Seita.5G047300,
Seita.5G047900, Seita.5G048200, Seita.5G048400, Seita.5G048800, Seita.5G052100, Seita.5G053700, Seita.5G053800, Seita.5G053900, Seita.5G054200, Seita.5G055000, Seita.5G055800, Seita.5G057300, Seita.5G057800, Seita.5G059000, Seita.5G061100, Seita.5G061700, Seita.5G062600, Seita.5G064400, Seita.5G064800, Seita.5G065200, Seita.5G065900, Seita.5G066600, Seita.5G066800, Seita.5G067200, Seita.5G067600,
Seita.5G067700, Seita.5G068500, Seita.5G068600, Seita.5G071500, Seita.5G071900, Seita.5G072300, Seita.5G073400, Seita.5G075800, Seita.5G075900, Seita.5G077500, Seita.5G081700, Seita.5G082000, Seita.5G082200, Seita.5G082600, Seita.5G082900, Seita.5G083800, Seita.5G086100, Seita.5G086300, Seita.5G086400, Seita.5G089500, Seita.5G089600, Seita.5G090000, Seita.5G092200, Seita.5G093800, Seita.5G094000,
Seita.5G094500, Seita.5G096000, Seita.5G096400, Seita.5G096700, Seita.5G097200, Seita.5G097900, Seita.5G100000, Seita.5G100100, Seita.5G100200, Seita.5G100700, Seita.5G100800, Seita.5G102600, Seita.5G102800, Seita.5G104200, Seita.5G104500, Seita.5G104700, Seita.5G107100, Seita.5G108200, Seita.5G108600, Seita.5G108700, Seita.5G109000, Seita.5G110000, Seita.5G110800, Seita.5G111000, Seita.5G111700,
Seita.5G113400, Seita.5G113500, Seita.5G115400, Seita.5G115700, Seita.5G116100, Seita.5G116900, Seita.5G117100, Seita.5G117700, Seita.5G117800, Seita.5G119500, Seita.5G120100, Seita.5G122600, Seita.5G123500, Seita.5G126300, Seita.5G126600, Seita.5G126800, Seita.5G126900, Seita.5G127500, Seita.5G127800, Seita.5G128800, Seita.5G128900, Seita.5G129000, Seita.5G129300, Seita.5G129400, Seita.5G130600,
Seita.5G132400, Seita.5G132600, Seita.5G132900, Seita.5G133200, Seita.5G135200, Seita.5G135800, Seita.5G136000, Seita.5G136400, Seita.5G136600, Seita.5G137600, Seita.5G137800, Seita.5G139200, Seita.5G139300, Seita.5G139600, Seita.5G140200, Seita.5G140300, Seita.5G141600, Seita.5G142000, Seita.5G142800, Seita.5G144900, Seita.5G146400, Seita.5G148800, Seita.5G149800, Seita.5G150400, Seita.5G151000,
Seita.5G152100, Seita.5G153100, Seita.5G153600, Seita.5G154000, Seita.5G154200, Seita.5G155400, Seita.5G156000, Seita.5G156100, Seita.5G156800, Seita.5G158800, Seita.5G159000, Seita.5G163700, Seita.5G164500, Seita.5G165700, Seita.5G167500, Seita.5G168000, Seita.5G170400, Seita.5G170800, Seita.5G172200, Seita.5G173200, Seita.5G173500, Seita.5G174600, Seita.5G174900, Seita.5G175400, Seita.5G177000,
Seita.5G177300, Seita.5G178200, Seita.5G179900, Seita.5G180800, Seita.5G181200, Seita.5G182400, Seita.5G182800, Seita.5G183000, Seita.5G183100, Seita.5G184500, Seita.5G184900, Seita.5G185800, Seita.5G185900, Seita.5G186000, Seita.5G186300, Seita.5G187100, Seita.5G187400, Seita.5G188200, Seita.5G188400, Seita.5G188700, Seita.5G188900, Seita.5G189000, Seita.5G189100, Seita.5G190300, Seita.5G191700,
Seita.5G193200, Seita.5G193600, Seita.5G195200, Seita.5G196200, Seita.5G196600, Seita.5G197400, Seita.5G198100, Seita.5G198200, Seita.5G201100, Seita.5G201200, Seita.5G201900, Seita.5G202000, Seita.5G202100, Seita.5G202300, Seita.5G202700, Seita.5G203300, Seita.5G203500, Seita.5G203600, Seita.5G204100, Seita.5G204700, Seita.5G205300, Seita.5G205600, Seita.5G207100, Seita.5G207300, Seita.5G207400,
Seita.5G207600, Seita.5G209400, Seita.5G209800, Seita.5G210900, Seita.5G211100, Seita.5G212000, Seita.5G212600, Seita.5G212700, Seita.5G213300, Seita.5G214500, Seita.5G214700, Seita.5G215300, Seita.5G216000, Seita.5G216500, Seita.5G217500, Seita.5G217600, Seita.5G218800, Seita.5G219300, Seita.5G219600, Seita.5G220100, Seita.5G221100, Seita.5G221300, Seita.5G221800, Seita.5G222000, Seita.5G222400,
Seita.5G223600, Seita.5G224300, Seita.5G226100, Seita.5G227000, Seita.5G227200, Seita.5G228400, Seita.5G229400, Seita.5G234200, Seita.5G235800, Seita.5G236100, Seita.5G236500, Seita.5G237900, Seita.5G239800, Seita.5G240000, Seita.5G240100, Seita.5G240200, Seita.5G242500, Seita.5G244200, Seita.5G244300, Seita.5G244400, Seita.5G244700, Seita.5G245100, Seita.5G246400, Seita.5G248100, Seita.5G248200,
Seita.5G248600, Seita.5G248900, Seita.5G249400, Seita.5G249700, Seita.5G250200, Seita.5G251200, Seita.5G251400, Seita.5G252400, Seita.5G252700, Seita.5G253400, Seita.5G253700, Seita.5G254700, Seita.5G257900, Seita.5G259000, Seita.5G260800, Seita.5G261500, Seita.5G262800, Seita.5G263400, Seita.5G265000, Seita.5G265200, Seita.5G265500, Seita.5G265900, Seita.5G266200, Seita.5G267000, Seita.5G267400,
Seita.5G268400, Seita.5G269500, Seita.5G270900, Seita.5G272100, Seita.5G272400, Seita.5G272700, Seita.5G273000, Seita.5G274100, Seita.5G274300, Seita.5G274600, Seita.5G276000, Seita.5G276800, Seita.5G277000, Seita.5G277400, Seita.5G278100, Seita.5G280300, Seita.5G280600, Seita.5G282900, Seita.5G283500, Seita.5G283800, Seita.5G289200, Seita.5G290400, Seita.5G290500, Seita.5G290700, Seita.5G291800,
Seita.5G291900, Seita.5G292400, Seita.5G294300, Seita.5G294500, Seita.5G294800, Seita.5G295700, Seita.5G295900, Seita.5G296200, Seita.5G298700, Seita.5G299400, Seita.5G299900, Seita.5G300000, Seita.5G301600, Seita.5G302300, Seita.5G302400, Seita.5G302800, Seita.5G304400, Seita.5G306200, Seita.5G306800, Seita.5G307600, Seita.5G307800, Seita.5G310700, Seita.5G312600, Seita.5G317700, Seita.5G318300,
Seita.5G319200, Seita.5G322800, Seita.5G324300, Seita.5G324600, Seita.5G324900, Seita.5G325500, Seita.5G326500, Seita.5G327200, Seita.5G328800, Seita.5G329300, Seita.5G329400, Seita.5G329900, Seita.5G331300, Seita.5G331900, Seita.5G332800, Seita.5G333400, Seita.5G334300, Seita.5G334700, Seita.5G334900, Seita.5G335000, Seita.5G337000, Seita.5G338900, Seita.5G339000, Seita.5G340800, Seita.5G342100,
Seita.5G343300, Seita.5G343400, Seita.5G343500, Seita.5G344000, Seita.5G344500, Seita.5G347600, Seita.5G349700, Seita.5G351200, Seita.5G351300, Seita.5G352900, Seita.5G354300, Seita.5G354500, Seita.5G360600, Seita.5G361600, Seita.5G362200, Seita.5G363300, Seita.5G364500, Seita.5G365100, Seita.5G366300, Seita.5G367400, Seita.5G367700, Seita.5G367800, Seita.5G368300, Seita.5G368400, Seita.5G370500,
Seita.5G374900, Seita.5G375500, Seita.5G375900, Seita.5G376400, Seita.5G376700, Seita.5G377100, Seita.5G378100, Seita.5G378200, Seita.5G381500, Seita.5G382100, Seita.5G382600, Seita.5G383700, Seita.5G384400, Seita.5G384600, Seita.5G385500, Seita.5G392000, Seita.5G392100, Seita.5G392500, Seita.5G396000, Seita.5G396600, Seita.5G398000, Seita.5G400000, Seita.5G403000, Seita.5G403700, Seita.5G405500,
Seita.5G406000, Seita.5G407500, Seita.5G408200, Seita.5G408500, Seita.5G411300, Seita.5G412200, Seita.5G412300, Seita.5G413200, Seita.5G413300, Seita.5G413600, Seita.5G414400, Seita.5G414900, Seita.5G415900, Seita.5G416100, Seita.5G416400, Seita.5G417400, Seita.5G418600, Seita.5G421600, Seita.5G422900, Seita.5G424300, Seita.5G425300, Seita.5G425900, Seita.5G426300, Seita.5G426700, Seita.5G427500,
Seita.5G427800, Seita.5G428800, Seita.5G429500, Seita.5G431000, Seita.5G431200, Seita.5G431400, Seita.5G432000, Seita.5G433100, Seita.5G435600, Seita.5G436900, Seita.5G437400, Seita.5G437700, Seita.5G438000, Seita.5G438800, Seita.5G439800, Seita.5G439900, Seita.5G443400, Seita.5G443500, Seita.5G443600, Seita.5G443800, Seita.5G444200, Seita.5G444700, Seita.5G445100, Seita.5G446200, Seita.5G447800,
Seita.5G448600, Seita.5G449100, Seita.5G450900, Seita.5G452600, Seita.5G453000, Seita.5G454100, Seita.5G455200, Seita.5G456700, Seita.5G457000, Seita.5G457100, Seita.5G458300, Seita.5G458800, Seita.5G459500, Seita.5G459600, Seita.5G460900, Seita.5G461500, Seita.5G461700, Seita.5G462400, Seita.5G462900, Seita.5G463300, Seita.5G463800, Seita.5G464600, Seita.5G466800, Seita.5G467200, Seita.5G468100,
Seita.5G469000, Seita.5G469700, Seita.5G470200, Seita.6G001700, Seita.6G003100, Seita.6G003600, Seita.6G004600, Seita.6G005300, Seita.6G005400, Seita.6G005800, Seita.6G006200, Seita.6G006300, Seita.6G006500, Seita.6G006800, Seita.6G007400, Seita.6G008500, Seita.6G008900, Seita.6G009700, Seita.6G009800, Seita.6G009900, Seita.6G010000, Seita.6G010200, Seita.6G010600, Seita.6G011900, Seita.6G012100,
Seita.6G012200, Seita.6G012300, Seita.6G015100, Seita.6G015700, Seita.6G015900, Seita.6G016100, Seita.6G016300, Seita.6G016800, Seita.6G018600, Seita.6G018900, Seita.6G019500, Seita.6G019600, Seita.6G019700, Seita.6G019900, Seita.6G020200, Seita.6G020300, Seita.6G020400, Seita.6G020500, Seita.6G020600, Seita.6G020800, Seita.6G021000, Seita.6G023200, Seita.6G024000, Seita.6G025000, Seita.6G026000,
Seita.6G026200, Seita.6G026300, Seita.6G026500, Seita.6G027200, Seita.6G027500, Seita.6G027800, Seita.6G027900, Seita.6G029800, Seita.6G030200, Seita.6G030800, Seita.6G032900, Seita.6G033700, Seita.6G034000, Seita.6G034200, Seita.6G034300, Seita.6G035500, Seita.6G036900, Seita.6G039400, Seita.6G039500, Seita.6G039600, Seita.6G041800, Seita.6G041900, Seita.6G042600, Seita.6G044600, Seita.6G044700,
Seita.6G045600, Seita.6G046100, Seita.6G046700, Seita.6G047200, Seita.6G048300, Seita.6G049300, Seita.6G050500, Seita.6G051900, Seita.6G053300, Seita.6G054600, Seita.6G055000, Seita.6G057100, Seita.6G057700, Seita.6G057800, Seita.6G058800, Seita.6G059700, Seita.6G059800, Seita.6G059900, Seita.6G060600, Seita.6G060800, Seita.6G064200, Seita.6G065200, Seita.6G065800, Seita.6G065900, Seita.6G066000,
Seita.6G066300, Seita.6G066400, Seita.6G066600, Seita.6G066700, Seita.6G066900, Seita.6G067100, Seita.6G067800, Seita.6G069600, Seita.6G070200, Seita.6G071800, Seita.6G072500, Seita.6G073200, Seita.6G075500, Seita.6G076100, Seita.6G076400, Seita.6G076900, Seita.6G077200, Seita.6G077700, Seita.6G079300, Seita.6G081200, Seita.6G081300, Seita.6G081500, Seita.6G081600, Seita.6G082200, Seita.6G082300,
Seita.6G082500, Seita.6G083500, Seita.6G084500, Seita.6G085800, Seita.6G086300, Seita.6G088100, Seita.6G089000, Seita.6G090400, Seita.6G090500, Seita.6G090800, Seita.6G091100, Seita.6G091400, Seita.6G092600, Seita.6G093600, Seita.6G094700, Seita.6G095800, Seita.6G097700, Seita.6G098500, Seita.6G099300, Seita.6G099600, Seita.6G101100, Seita.6G101700, Seita.6G103000, Seita.6G103800, Seita.6G105200,
Seita.6G106800, Seita.6G106900, Seita.6G107300, Seita.6G107900, Seita.6G109000, Seita.6G109200, Seita.6G110600, Seita.6G110700, Seita.6G111100, Seita.6G111900, Seita.6G112000, Seita.6G112100, Seita.6G113000, Seita.6G116600, Seita.6G118100, Seita.6G122700, Seita.6G123000, Seita.6G123800, Seita.6G123900, Seita.6G125500, Seita.6G127700, Seita.6G128100, Seita.6G130000, Seita.6G131700, Seita.6G132100,
Seita.6G132500, Seita.6G132600, Seita.6G133200, Seita.6G133400, Seita.6G134000, Seita.6G135200, Seita.6G135700, Seita.6G135800, Seita.6G136500, Seita.6G137000, Seita.6G137300, Seita.6G137400, Seita.6G137500, Seita.6G137800, Seita.6G138000, Seita.6G138900, Seita.6G139800, Seita.6G141500, Seita.6G142500, Seita.6G143100, Seita.6G143200, Seita.6G143900, Seita.6G146000, Seita.6G146200, Seita.6G146300,
Seita.6G146900, Seita.6G147000, Seita.6G147100, Seita.6G147300, Seita.6G147500, Seita.6G147600, Seita.6G147800, Seita.6G148200, Seita.6G148500, Seita.6G148600, Seita.6G148900, Seita.6G150000, Seita.6G150200, Seita.6G151600, Seita.6G151900, Seita.6G153100, Seita.6G154000, Seita.6G154400, Seita.6G154700, Seita.6G155700, Seita.6G156000, Seita.6G156300, Seita.6G157500, Seita.6G157600, Seita.6G160300,
Seita.6G160700, Seita.6G161400, Seita.6G161500, Seita.6G164500, Seita.6G164800, Seita.6G165400, Seita.6G165600, Seita.6G165800, Seita.6G168400, Seita.6G168600, Seita.6G168800, Seita.6G169100, Seita.6G171400, Seita.6G174200, Seita.6G174500, Seita.6G174900, Seita.6G175000, Seita.6G176000, Seita.6G178300, Seita.6G178800, Seita.6G179100, Seita.6G179300, Seita.6G180100, Seita.6G181200, Seita.6G182200,
Seita.6G183400, Seita.6G185000, Seita.6G185400, Seita.6G185600, Seita.6G186000, Seita.6G186700, Seita.6G187600, Seita.6G188100, Seita.6G188700, Seita.6G190100, Seita.6G190700, Seita.6G191300, Seita.6G191600, Seita.6G192200, Seita.6G192700, Seita.6G193800, Seita.6G195200, Seita.6G195400, Seita.6G195700, Seita.6G195800, Seita.6G195900, Seita.6G196100, Seita.6G198300, Seita.6G198700, Seita.6G199500,
Seita.6G200200, Seita.6G200400, Seita.6G201000, Seita.6G201600, Seita.6G202700, Seita.6G202900, Seita.6G203000, Seita.6G204300, Seita.6G204500, Seita.6G204800, Seita.6G205200, Seita.6G206300, Seita.6G206700, Seita.6G207200, Seita.6G207600, Seita.6G209800, Seita.6G210200, Seita.6G211300, Seita.6G211400, Seita.6G212500, Seita.6G213400, Seita.6G213800, Seita.6G213900, Seita.6G214900, Seita.6G215900,
Seita.6G216600, Seita.6G217400, Seita.6G217500, Seita.6G217600, Seita.6G218400, Seita.6G218900, Seita.6G219000, Seita.6G221700, Seita.6G222400, Seita.6G222700, Seita.6G223300, Seita.6G224100, Seita.6G225300, Seita.6G225900, Seita.6G226000, Seita.6G226100, Seita.6G228100, Seita.6G228300, Seita.6G229700, Seita.6G229800, Seita.6G230200, Seita.6G230500, Seita.6G230900, Seita.6G231100, Seita.6G232100,
Seita.6G232600, Seita.6G233800, Seita.6G234000, Seita.6G235100, Seita.6G235200, Seita.6G235700, Seita.6G236000, Seita.6G236400, Seita.6G236700, Seita.6G237100, Seita.6G237400, Seita.6G238900, Seita.6G241100, Seita.6G241600, Seita.6G242900, Seita.6G245100, Seita.6G246500, Seita.6G246600, Seita.6G246800, Seita.6G247300, Seita.6G248700, Seita.6G249000, Seita.6G249400, Seita.6G249600, Seita.6G250300,
Seita.6G250400, Seita.6G250900, Seita.6G251900, Seita.6G252600, Seita.6G252900, Seita.6G253000, Seita.6G254300, Seita.6G254400, Seita.6G254800, Seita.6G255200, Seita.6G255300, Seita.6G255500, Seita.6G255700, Seita.7G001200, Seita.7G001300, Seita.7G001600, Seita.7G002200, Seita.7G003100, Seita.7G003200, Seita.7G003400, Seita.7G003700, Seita.7G004500, Seita.7G004800, Seita.7G006700, Seita.7G007400,
Seita.7G008000, Seita.7G008300, Seita.7G008700, Seita.7G010600, Seita.7G010800, Seita.7G011200, Seita.7G011700, Seita.7G013500, Seita.7G013900, Seita.7G015500, Seita.7G015700, Seita.7G017200, Seita.7G017500, Seita.7G017600, Seita.7G019000, Seita.7G019300, Seita.7G019700, Seita.7G019900, Seita.7G021700, Seita.7G023000, Seita.7G023400, Seita.7G024600, Seita.7G025400, Seita.7G027400, Seita.7G027900,
Seita.7G028100, Seita.7G028600, Seita.7G028900, Seita.7G029000, Seita.7G030800, Seita.7G031000, Seita.7G032700, Seita.7G035500, Seita.7G037900, Seita.7G038600, Seita.7G038700, Seita.7G038800, Seita.7G038900, Seita.7G039200, Seita.7G039700, Seita.7G039900, Seita.7G040500, Seita.7G042100, Seita.7G043400, Seita.7G043500, Seita.7G045700, Seita.7G045800, Seita.7G046300, Seita.7G046900, Seita.7G047300
